Coenzyme A biosynthesis in Actinopolyspora xinjiangensis

Class: Cofactor biosynthesis. Proteins placed by automatic annotation (unreviewed entries).

Sub-pathway: CoA from (R)-pantothenate
Step 1 of 5: pantothenate kinase (EC 2.7.1.33). Genes: coaX (SAMN04487905_11779, A0A1H0WXJ1)
  (R)-pantothenate + ATP = (R)-4'-phosphopantothenate + ADP + H(+) [RHEA:16373]
Step 3 of 5: phosphopantothenoylcysteine decarboxylase (EC 4.1.1.36); phosphopantothenate--cysteine ligase (CTP) (EC 6.3.2.5). Genes: coaBC (SAMN04487905_105303, A0A1H0TVE4)
  N-[(R)-4-phosphopantothenoyl]-L-cysteine + H(+) = (R)-4'-phosphopantetheine + CO2 [RHEA:16793]
  (R)-4'-phosphopantothenate + L-cysteine + CTP = N-[(R)-4-phosphopantothenoyl]-L-cysteine + CMP + diphosphate + H(+) [RHEA:19397]
Step 4 of 5: pantetheine-phosphate adenylyltransferase (EC 2.7.7.3). Genes: coaD (SAMN04487905_104298, A0A1H0T3E3)
  (R)-4'-phosphopantetheine + ATP + H(+) = 3'-dephospho-CoA + diphosphate [RHEA:19801]
Step 5 of 5: dephospho-CoA kinase (EC 2.7.1.24). Genes: coaE (SAMN04487905_11682, A0A1H0WWL3)
  3'-dephospho-CoA + ATP = ADP + CoA + H(+) [RHEA:18245]
